MapMan bin: RNA biosynthesis > RNA polymerase II-dependent transcription > transcription elongation > ELONGATOR transcription elongation complex > component ELP4
Species: Arabidopsis thaliana
Database: MapMan bin assignment (PLAZA 5.0)
Identifier: 15.3.5.2.4
Parent bin: RNA biosynthesis > RNA polymerase II-dependent transcription > transcription elongation > ELONGATOR transcription elongation complex

Genes assigned to this bin (1):
- ELO1 (Paxneb protein-like protein)
